One subsystem of AGORA2 Lactobacillus salivarius GJ 24, a genome-scale metabolic model of Lactobacillus salivarius GJ 24, version 2.01: 3 reactions and 2 genes.
Reactions are grouped by the subsystem they have in other AGORA2 strains.

1. Acetyl Coenzyme A C-Acetyltransferase, EC 2.3.1.9
   2 Acetyl-CoA <=> Acetoacetyl-CoA + CoA  (cytoplasm)
   Rhea 21039; KEGG R00238; MetaNetX MNXR95194

2. 5-(2-Formylethyl)-4,6-dihydroxypicolinate: NADP+ Oxidoreductase
   5-(beta-Formylethyl)-4,6-dihydroxypicolinate + H2O + NADP+ <=> 5-(beta-Carboxyethyl)-4,6-dihydroxypicolinate + 2 H+ + NADPH  (cytoplasm)
   Genes: LSGJ_RS08530 or WP_003708420.1

3. 5-(2-Formylethyl)-4,6-dihydroxypicolinate: NAD+ Oxidoreductase
   5-(beta-Formylethyl)-4,6-dihydroxypicolinate + H2O + NAD+ <=> 5-(beta-Carboxyethyl)-4,6-dihydroxypicolinate + 2 H+ + NADH  (cytoplasm)
   Genes: LSGJ_RS08530 or WP_003708420.1

Genes: LSGJ_RS08530, WP_003708420.1

Subsystem: Tryptophan metabolism